L-methionine biosynthesis via salvage pathway in Vagococcus silagei

Class: Amino-acid biosynthesis. Proteins placed by automatic annotation (unreviewed entries).

Sub-pathway: S-methyl-5-thio-alpha-D-ribose 1-phosphate from S-methyl-5'-thioadenosine (hydrolase route)
Step 1 of 2: adenosylhomocysteine nucleosidase (EC 3.2.2.9); methylthioadenosine nucleosidase (EC 3.2.2.16). Genes: mtnN (ESZ54_08760, A0A4S3B5F8)
  S-methyl-5'-thioadenosine + H2O = 5-(methylsulfanyl)-D-ribose + adenine [RHEA:13617]
  S-adenosyl-L-homocysteine + H2O = S-(5-deoxy-D-ribos-5-yl)-L-homocysteine + adenine [RHEA:17805]
  5'-deoxyadenosine + H2O = 5-deoxy-D-ribose + adenine [RHEA:29859]

Sub-pathway: L-methionine from S-methyl-5-thio-alpha-D-ribose 1-phosphate
Step 1 of 6: S-methyl-5-thioribose-1-phosphate isomerase (EC 5.3.1.23). Genes: mtnA (ESZ54_03210, A0A4S3B9L5)
  5-(methylsulfanyl)-alpha-D-ribose 1-phosphate = 5-(methylsulfanyl)-D-ribulose 1-phosphate [RHEA:19989]
